Carbohydrate-active enzymes of one genome, by CAZy family (locus or protein name [GenBank protein]).
Glycoside Hydrolases (GH) in 25 proteins; GlycosylTransferases (GT) in 18 proteins; Carbohydrate Esterases (CE) in 2 proteins; Carbohydrate-Binding Modules (CBM) in 11 proteins

GH1
  VYI40_08960 (fragment) [XQZ66423.1]
  VYI40_09020 [XQZ65302.1]
  VYI40_03070 [XQZ66016.1]
  VYI40_09050 [XQZ65304.1]
  VYI40_06995 (LacG) [XQZ64956.1]
GH13
  VYI40_04425 [XQZ66257.1]
  VYI40_08995 (DexB) [XQZ66424.1]
  VYI40_02390 (TreC) [XQZ65894.1]
  VYI40_05570 (GtfA) [XQZ64713.1]
GH13+CBM20
  VYI40_01320 (fragment) [XQZ65708.1]
GH23
  VYI40_04175 [XQZ66210.1]
  VYI40_04935 [XQZ66339.1]
GH25
  VYI40_06715 [XQZ64906.1]
GH25+CBM50+CBM50
  VYI40_07120 [XQZ64978.1]
GH32
  VYI40_08140 [XQZ65152.1]
GH35
  VYI40_00355 [XQZ66352.1]
GH36
  VYI40_05590 [XQZ64717.1]
GH53+CBM61
  VYI40_06975 [XQZ64954.1]
GH73
  VYI40_04265 [XQZ66227.1]
GH77
  VYI40_09800 (MalQ) [XQZ65437.1]
GT2
  VYI40_03595 [XQZ66110.1]
  VYI40_03580 [XQZ66107.1]
  VYI40_03555 [XQZ66102.1]
  VYI40_03570 [XQZ66105.1]
GT4
  VYI40_03610 [XQZ66112.1]
  VYI40_03640 [XQZ66118.1]
  VYI40_03590 (Cps2T) [XQZ66109.1]
  VYI40_03635 [XQZ66117.1]
GT5
  VYI40_03385 (GlgA) [XQZ66074.1]
GT8
  VYI40_07780 [XQZ65100.1]
GT28
  VYI40_02300 [XQZ65879.1]
GT35
  VYI40_09795 (GlgP) [XQZ65436.1]
  VYI40_03390 [XQZ66075.1]
GT51
  VYI40_01055 (Pbp1B) [XQZ65661.1]
  VYI40_02010 (Pbp1A) [XQZ65831.1]
  VYI40_00680 (Pbp2A) [XQZ65610.1]
GT119
  VYI40_03260 [XQZ66050.1]
  VYI40_06710 (FtsW) [XQZ64905.1]
CE4
  VYI40_03885 [XQZ66162.1]
CE9
  VYI40_01755 (NagA) [XQZ65784.1]
CBM34+GH13
  VYI40_01300 [XQZ65704.1]
CBM41+CBM48+GH13
  VYI40_05120 (PulA) [XQZ64637.1]
CBM48+GH13
  VYI40_03370 (GlgB) [XQZ66071.1]
CBM50
  VYI40_08175 [XQZ65158.1]
CBM50+GHnc
  VYI40_10085 [XQZ65484.1]
CBM68+CBM48+GH13
  VYI40_09830 (PulA) [XQZ65443.1]

Name of this entry: Streptococcus anginosus UMB2693.